A KEGG organism pathway
Organism: Metarhizium brunneum (Eukaryotes > Fungi > Ascomycetes > Sordariomycetes)
Derived from the reference map by orthology, which does not show that the pathway is active here.

Reaction sequence 1
1. Sulfate <=> Adenylyl sulfate. ATP + Sulfate <=> Diphosphate + Adenylyl sulfate (R00529, EC 2.7.7.4). Catalysed by sulfate adenylyltransferase: MET3 (26245478).
2. Adenylyl sulfate => 3'-Phosphoadenylyl sulfate. ATP + Adenylyl sulfate <=> ADP + 3'-Phosphoadenylyl sulfate (R00509, EC 2.7.1.25). Catalysed by adenylylsulfate kinase: met14 (26243282).
3. 3'-Phosphoadenylyl sulfate => Sulfite. Thioredoxin + 3'-Phosphoadenylyl sulfate <=> Thioredoxin disulfide + Sulfite + Adenosine 3',5'-bisphosphate (R02021, EC 1.8.4.8). Catalysed by phosphoadenosine phosphosulfate reductase: sA (26244680).
4. Sulfite <=> Hydrogen sulfide. Hydrogen sulfide + 3 NADP+ + 3 H2O <=> Sulfite + 3 NADPH + 3 H+ (R00858, EC 1.8.1.2). Catalysed by sulfite reductase (NADPH) flavoprotein alpha-component: MET10 (26239841); sulfite reductase (NADPH) hemoprotein beta-component: sir1 (26241762).

Further reactions
O-Acetyl-L-serine + Hydrogen sulfide => L-Cysteine. O-Acetyl-L-serine + Hydrogen sulfide <=> L-Cysteine + Acetate (R00897, EC 2.5.1.47). Catalysed by cysteine synthase: cys-17 (26238475), cys-12 (26242864); O-acetylhomoserine/O-acetylserine sulfhydrylase: cysD (26239418).
3'-Phosphoadenylyl sulfate => Adenylyl sulfate. 3'-Phosphoadenylyl sulfate + H2O <=> Adenylyl sulfate + Orthophosphate (R00508, EC 3.1.3.7). Catalysed by 3'(2'), 5'-bisphosphate nucleotidase: MET22 (26239647), MET22 (26244016), MET22 (90967453).
Sulfite => Sulfate. Sulfite + Oxygen + H2O <=> Sulfate + Hydrogen peroxide (R00533, EC 1.8.3.1). Catalysed by sulfite oxidase: Suox (26241220), SUOX (26247876).
O-Succinyl-L-homoserine + Hydrogen sulfide => Succinate + L-Homocysteine. O-Succinyl-L-homoserine + Hydrogen sulfide <=> L-Homocysteine + Succinate (R01288, EC 2.5.1.48). Catalysed by cystathionine gamma-synthase: G6M90_00g011520 (26238815), met-7_0 (26240148), met-7_1 (26242233), G6M90_00g000980 (26244345).
Hydrogen sulfide => S-Sulfanylglutathione. Hydrogen sulfide + Glutathione + Quinone <=> S-Sulfanylglutathione + Hydroquinone (R11929, EC 1.8.5.8). Catalysed by eukaryotic sulfide quinone oxidoreductase: hmt2_0 (26238310), hmt2_1 (26247503).
Thiosulfate => Sulfite. Thiosulfate + Cyanide ion <=> Sulfite + Thiocyanate (R01931, EC 2.8.1.1). Catalysed by thiosulfate/3-mercaptopyruvate sulfurtransferase: Mpst (26242720).
L-Homoserine => O-Succinyl-L-homoserine. Succinyl-CoA + L-Homoserine <=> CoA + O-Succinyl-L-homoserine (R01777, EC 2.3.1.46). Catalysed by homoserine O-acetyltransferase/O-succinyltransferase: metE_0 (26242102).

Name of this pathway: Sulfur metabolism - Metarhizium brunneum
KEGG pathway mbrn00920
Class: Metabolism > Energy metabolism

Modules complete in this genome
Assimilatory sulfate reduction, sulfate => H2S (M00176)
